Organism: Dioscorea dumetorum
Source: MapMan bin assignment (PLAZA 5.0)

Genes assigned to this bin (7):
DDU158G0004, DDU720G0003, DDU162G0008, DDU433G0024, DDU160G0010, DDU719G0008, DDU256G0477

MapMan bin: Chromatin organisation > DNA methylation > RNA-directed DNA methylation (RdDM) pathway > siRNA-integrating factor (AGO)
Identifier: 12.5.1.13
Parent bin: Chromatin organisation > DNA methylation > RNA-directed DNA methylation (RdDM) pathway
